# Methane metabolism - Brevibacterium aurantiacum
KEGG pathway blin00680
Organism: Brevibacterium aurantiacum (Prokaryotes > Bacteria > Actinomycetota > Brevibacterium)
Derived from the reference map by orthology, which does not show that the pathway is active here.
Class: Metabolism > Energy metabolism

Serine biosynthesis, glycerate-3P => serine (module M00020, complete in this genome)
1) 3-Phospho-D-glycerate => 3-Phosphonooxypyruvate. 3-Phospho-D-glycerate + NAD+ <=> 3-Phosphonooxypyruvate + NADH + H+ (R01513, EC 1.1.1.95). Catalysed by D-3-phosphoglycerate dehydrogenase / 2-oxoglutarate reductase: BLSMQ_2647.
2) 3-Phosphonooxypyruvate => O-Phospho-L-serine. O-Phospho-L-serine + 2-Oxoglutarate <=> 3-Phosphonooxypyruvate + L-Glutamate (R04173, EC 2.6.1.52). Catalysed by phosphoserine aminotransferase: BLSMQ_3219.
3) O-Phospho-L-serine => L-Serine. O-Phospho-L-serine + H2O <=> L-Serine + Orthophosphate (R00582, EC 3.1.3.3). Catalysed by phosphoserine phosphatase: BLSMQ_2124.

Formaldehyde assimilation, ribulose monophosphate pathway (module M00345, partly present)
1) D-Ribulose 5-phosphate + Formaldehyde => D-arabino-Hex-3-ulose 6-phosphate. Reaction R05338. No gene is listed for this step.
2) D-arabino-Hex-3-ulose 6-phosphate => D-Fructose 6-phosphate. Reaction R05339. No gene is listed for this step.
3) D-Fructose 6-phosphate => D-Fructose 1,6-bisphosphate. ATP + D-Fructose 6-phosphate <=> ADP + D-Fructose 1,6-bisphosphate (R00756, EC 2.7.1.11). Catalysed by ATP-dependent phosphofructokinase / diphosphate-dependent phosphofructokinase: BLSMQ_1212.
4) D-Fructose 1,6-bisphosphate <=> D-Glyceraldehyde 3-phosphate. D-Fructose 1,6-bisphosphate <=> Glycerone phosphate + D-Glyceraldehyde 3-phosphate (R01068, EC 4.1.2.13). Catalysed by fructose-bisphosphate aldolase, class II: BLSMQ_3556.

Further reactions
  Glycine => L-Serine. 5,10-Methylenetetrahydrofolate + Glycine + H2O <=> Tetrahydrofolate + L-Serine (R00945, EC 2.1.2.1). Catalysed by glycine hydroxymethyltransferase: BLSMQ_1266.
  2-Phospho-D-glycerate <=> Phosphoenolpyruvate. 2-Phospho-D-glycerate <=> Phosphoenolpyruvate + H2O (R00658, EC 4.2.1.11). Catalysed by enolase 1/2/3: BLSMQ_1314.
  Oxaloacetate => (S)-Malate. (S)-Malate + NAD+ <=> Oxaloacetate + NADH + H+ (R00342, EC 1.1.1.37). Catalysed by malate dehydrogenase: BLSMQ_0526, BLSMQ_3097.
  Acetate <=> Acetyl-CoA. ATP + Acetate + CoA <=> AMP + Diphosphate + Acetyl-CoA (R00235, EC 6.2.1.1). Catalysed by acetyl-CoA synthetase: BLSMQ_0940, BLSMQ_3832.
  Coenzyme F420-0 => Coenzyme F420-1. Coenzyme F420-0 + GTP + L-Glutamate <=> Coenzyme F420-1 + GDP + Orthophosphate (R09399, EC 6.3.2.31). Catalysed by coenzyme F420-0:L-glutamate ligase / coenzyme F420-1:gamma-L-glutamate ligase: BLSMQ_1498.
  Coenzyme F420-1 => Coenzyme F420. Coenzyme F420-1 + GTP + L-Glutamate <=> Coenzyme F420 + GDP + Orthophosphate (R09400, EC 6.3.2.34). Catalysed by coenzyme F420-0:L-glutamate ligase / coenzyme F420-1:gamma-L-glutamate ligase: BLSMQ_1498.
  (2R)-3-Sulfolactate => 3-Sulfopyruvate. (2R)-3-Sulfolactate + NAD+ <=> 3-Sulfopyruvate + NADH + H+ (R07136, EC 1.1.1.37). Catalysed by malate dehydrogenase: BLSMQ_0526, BLSMQ_3097.
  3-Sulfopyruvate => Sulfoacetaldehyde. 3-Sulfopyruvate <=> Sulfoacetaldehyde + CO2 (R05774, EC 4.1.1.79). Catalysed by sulfopyruvate decarboxylase subunit alpha: BLSMQ_0784; sulfopyruvate decarboxylase subunit beta: BLSMQ_0785.
  D-Fructose 1,6-bisphosphate => D-Fructose 6-phosphate. D-Fructose 1,6-bisphosphate + H2O <=> D-Fructose 6-phosphate + Orthophosphate (R00762, EC 3.1.3.11). Catalysed by fructose-1,6-bisphosphatase II: BLSMQ_1553.
  L-Serine => 5,10-Methylenetetrahydromethanopterin. L-Serine + 5,6,7,8-Tetrahydromethanopterin <=> 5,10-Methylenetetrahydromethanopterin + Glycine + H2O (R09099, EC 2.1.2.1). Catalysed by glycine hydroxymethyltransferase: BLSMQ_1266.
  2-Phospho-D-glycerate <=> 3-Phospho-D-glycerate (R01518, EC 5.4.2.11). Catalysed by 2,3-bisphosphoglycerate-dependent phosphoglycerate mutase: BLSMQ_3293.
  Formate => CO2. Formate + NAD+ <=> H+ + CO2 + NADH (R00519, EC 1.17.1.9). Catalysed by formate dehydrogenase major subunit: BLSMQ_3798; formate dehydrogenase iron-sulfur subunit: BLSMQ_3797.
  Formaldehyde => Formate. Formaldehyde + NAD+ + H2O <=> Formate + NADH + H+ (R00604, EC 1.2.1.46). Catalysed by glutathione-independent formaldehyde dehydrogenase: BLSMQ_0185.
  S-(Hydroxymethyl)glutathione => S-Formylglutathione. S-(Hydroxymethyl)glutathione + NAD+ <=> S-Formylglutathione + NADH + H+ (R06983, EC 1.1.1.284). Catalysed by S-(hydroxymethyl)glutathione dehydrogenase / alcohol dehydrogenase: BLSMQ_0326.

Modules complete in this genome
  Serine biosynthesis, glycerate-3P => serine (M00020)
